Organism: Lotus japonicus
Source: MapMan bin assignment (MapMan store resource 543)

Genes assigned to this bin (3):
- lotjagi1g1v0346400
- lotjagi2g1v0144100_lc
- lotjagi4g1v0074700

MapMan bin: RNA biosynthesis > RNA polymerase II-dependent transcription > transcription initiation > TFIIe basal transcription factor heterodimer > subunit alpha
Identifier: 15.3.3.3.1
Parent bin: RNA biosynthesis > RNA polymerase II-dependent transcription > transcription initiation > TFIIe basal transcription factor heterodimer
